Pathway: Glioma - Physeter macrocephalus (sperm whale)
KEGG pathway pcad05214
Organism: Physeter macrocephalus (sperm whale) (Eukaryotes > Animals > Mammals > Artiodactyla)
Derived from the reference map by orthology, which does not show that the pathway is active here.
Class: Human Diseases > Cancer: specific types

Interactions and regulation (reference wiring, genes placed by orthology):
Key: -> activation, -| inhibition, => induced expression, =| repressed expression, --- binding, -+- dissociation, ..> indirect effect, -/- lost interaction, ... state change.
EGF -> EGFR
EGFR -> PLCG1/PLCG2; SHC1 group (SHC1, SHC2, SHC3, SHC4) (phosphorylation)
EGFR -> PIK3CB group (PIK3CB, PIK3CD, PIK3CA, PIK3R3, PIK3R1, PIK3R2)
PLCG1/PLCG2 -> D-myo-Inositol 1,4,5-trisphosphate; Diacylglycerol
Diacylglycerol -> PRKCA/PRKCB/PRKCG
PRKCA/PRKCB/PRKCG -> HRAS group (HRAS, KRAS, NRAS, 102992439 [NRAS]) (indirect effect)
HRAS group -> BRAF/RAF1/ARAF; PIK3CB group
PIK3CB group -> Phosphatidylinositol-3,4,5-trisphosphate
Phosphatidylinositol-3,4,5-trisphosphate -> AKT3/AKT1/102990087 [AKT]
AKT3/AKT1/102990087 [AKT] -> MTOR (phosphorylation)
BRAF/RAF1/ARAF -> MAP2K1/MAP2K2 (phosphorylation)
MAP2K1/MAP2K2 -> MAPK1/MAPK3 (phosphorylation)
SHC1 group -> 114483947 [GRB2]
114483947 [GRB2] -> SOS2/SOS1/102981677 [SOS]
SOS2/SOS1/102981677 [SOS] -> HRAS group
TGFA -> EGFR
PDGFA/PDGFB -> PDGFRA/PDGFRB
PDGFRA/PDGFRB -> PLCG1/PLCG2; SHC1 group (phosphorylation)
PDGFRA/PDGFRB -> PIK3CB group
IGF1 -> IGF1R
IGF1R -> PLCG1/PLCG2; SHC1 group (phosphorylation)
IGF1R -> PIK3CB group
Calcium cation -> CALM1 group (CALM1, CALM3, CALML4, 102977506 [CALM], 102988232 [CALM], 102996886 [CALM], 129392645 [CALM]); PRKCA/PRKCB/PRKCG
CALM1 group -> CAMK1 group (CAMK1, CAMK1D, CAMK1G, CAMK2B, CAMK2D, CAMK2G, CAMK2A, CAMK4, 102993502 [CAMK1])
CAMK1 group -> HRAS group (indirect effect)
102984840 [CDKN2A] -/- MDM2
MDM2 -| TP53
TP53 => CDKN1A
CDKN1A -| the complex of CCND1 + CDK4/CDK6
the complex of CCND1 + CDK4/CDK6 phosphorylates RB1
RB1 -+- E2F1/E2F3/102996979 [transcription factor E2F2]
PTEN -/- Phosphatidylinositol-3,4,5-trisphosphate
D-myo-Inositol 1,4,5-trisphosphate -> PLCG1/PLCG2
102984840 [CDKN2A] -/- the complex of CCND1 + CDK4/CDK6
TP53 -/- CDKN1A; GADD45A/GADD45G/GADD45B; BAK1; DDB2; POLK
the complex of CCND1 + CDK4/CDK6 phosphorylates RB1

Genes:
PIK3CB (102977108): phosphatidylinositol 4,5-bisphosphate 3-kinase catalytic subunit beta isoform [K00922; EC 2.7.1.153]
PIK3CD (102978952): phosphatidylinositol 4,5-bisphosphate 3-kinase catalytic subunit delta isoform [K00922; EC 2.7.1.153]
PIK3CA (102986098): phosphatidylinositol 4,5-bisphosphate 3-kinase catalytic subunit alpha isoform [K00922; EC 2.7.1.153]
PTEN (102984551): phosphatidylinositol 3,4,5-trisphosphate 3-phosphatase and dual-specificity protein phosphatase PTEN isoform X2 [K01110; EC 3.1.3.16, 3.1.3.48, 3.1.3.67]
PLCG1 (102992700): 1-phosphatidylinositol 4,5-bisphosphate phosphodiesterase gamma-1 isoform X1 [K01116; EC 3.1.4.11]
CDK4 (102985179): cyclin-dependent kinase 4 isoform X1 [K02089; EC 2.7.11.22]
CDK6 (102992532): cyclin-dependent kinase 6 isoform X1 [K02091; EC 2.7.11.22]
CALM1 (102976671): calmodulin-1 [K02183]
102977506: uncharacterized protein LOC102977506 [K02183]
102988232: calmodulin-alpha [K02183]
CALM3 (102988309): calmodulin-3 [K02183]
CALML4 (102993731): calmodulin-like protein 4 isoform X1 [K02183]
102996886: calmodulin-1-like [K02183]
129392645: neo-calmodulin-like [K02183]
PIK3R3 (102975555): phosphatidylinositol 3-kinase regulatory subunit gamma [K02649]
PIK3R1 (102991192): phosphatidylinositol 3-kinase regulatory subunit alpha isoform X2 [K02649]
PIK3R2 (102991779): phosphatidylinositol 3-kinase regulatory subunit beta [K02649]
PRKCA (102974888): protein kinase C alpha type [K02677; EC 2.7.11.13]
HRAS (102994715): GTPase HRas isoform X2 [K02833]
SOS2 (102978925): LOW QUALITY PROTEIN: son of sevenless homolog 2 [K03099]
102981677: son of sevenless [K03099]
SOS1 (102991639): son of sevenless homolog 1 isoform X1 [K03099]
POLK (102976634): DNA polymerase kappa isoform X1 [K03511; EC 2.7.7.7]
EGF (102977431): pro-epidermal growth factor isoform X1 [K04357]
PDGFA (102989848): platelet-derived growth factor subunit A [K04359]
EGFR (102975467): epidermal growth factor receptor isoform X1 [K04361; EC 2.7.10.1]
PDGFRA (102994349): platelet-derived growth factor receptor alpha [K04363; EC 2.7.10.1]
114483947: growth factor receptor-bound protein 2 [K04364]
BRAF (102986916): serine/threonine-protein kinase B-raf isoform X3 [K04365; EC 2.7.11.1]
RAF1 (102987866): RAF proto-oncogene serine/threonine-protein kinase isoform X2 [K04366; EC 2.7.11.1]
MAP2K1 (102992191): dual specificity mitogen-activated protein kinase kinase 1 [K04368; EC 2.7.12.2]
MAP2K2 (102994150): dual specificity mitogen-activated protein kinase kinase 2 [K04369; EC 2.7.12.2]
MAPK1 (102984305): mitogen-activated protein kinase 1 [K04371; EC 2.7.11.24]
MAPK3 (102989074): mitogen-activated protein kinase 3 [K04371; EC 2.7.11.24]
GADD45A (102974987): growth arrest and DNA damage-inducible protein GADD45 alpha [K04402]
GADD45G (102986518): growth arrest and DNA damage-inducible protein GADD45 gamma [K04402]
GADD45B (102993403): growth arrest and DNA damage-inducible protein GADD45 beta [K04402]
TP53 (102985658): cellular tumor antigen p53 [K04451]
AKT3 (102976971): RAC-gamma serine/threonine-protein kinase isoform X3 [K04456; EC 2.7.11.1]
AKT1 (102981524): RAC-alpha serine/threonine-protein kinase isoform X1 [K04456; EC 2.7.11.1]
102990087: RAC-beta serine/threonine-protein kinase [K04456; EC 2.7.11.1]
CCND1 (102996914): G1/S-specific cyclin-D1 [K04503]
CAMK2B (102980540): calcium/calmodulin-dependent protein kinase type II subunit beta isoform X1 [K04515; EC 2.7.11.17]
CAMK2D (102988954): calcium/calmodulin-dependent protein kinase type II subunit delta isoform X25 [K04515; EC 2.7.11.17]
CAMK2G (102994812): calcium/calmodulin-dependent protein kinase type II subunit gamma isoform X2 [K04515; EC 2.7.11.17]
CAMK2A (102995187): calcium/calmodulin-dependent protein kinase type II subunit alpha [K04515; EC 2.7.11.17]
IGF1R (102977826): insulin-like growth factor 1 receptor isoform X3 [K05087; EC 2.7.10.1]
PDGFRB (102995915): platelet-derived growth factor receptor beta isoform X1 [K05089; EC 2.7.10.1]
IGF1 (102990550): insulin-like growth factor I isoform X1 [K05459]
PLCG2 (102983230): 1-phosphatidylinositol 4,5-bisphosphate phosphodiesterase gamma-2 [K05859; EC 3.1.4.11]
CAMK4 (102984487): calcium/calmodulin-dependent protein kinase type IV [K05869; EC 2.7.11.17]
SHC1 (102991486): SHC-transforming protein 1 isoform X1 [K06279]
RB1 (102995201): retinoblastoma-associated protein [K06618]
E2F3 (102976146): transcription factor E2F3 isoform X1 [K06620]
102984840: cyclin-dependent kinase inhibitor 2A [K06621]
CDKN1A (102995437): cyclin-dependent kinase inhibitor 1 [K06625]
MDM2 (102980125): E3 ubiquitin-protein ligase Mdm2 isoform X1 [K06643; EC 2.3.2.27]
MTOR (102991493): serine/threonine-protein kinase mTOR isoform X2 [K07203; EC 2.7.11.1]
KRAS (102977125): GTPase KRas isoform X1 [K07827]
NRAS (102982641): LOW QUALITY PROTEIN: GTPase NRas [K07828]
102992439: LOW QUALITY PROTEIN: GTPase NRas-like [K07828]
TGFA (102973542): protransforming growth factor alpha isoform X4 [K08774]
CAMK1 (102975098): calcium/calmodulin-dependent protein kinase type 1 [K08794; EC 2.7.11.17]
CAMK1D (102985851): calcium/calmodulin-dependent protein kinase type 1D isoform X2 [K08794; EC 2.7.11.17]
102993502: calcium/calmodulin-dependent protein kinase type 1G [K08794; EC 2.7.11.17]
CAMK1G (114486038): calcium/calmodulin-dependent protein kinase type 1G [K08794; EC 2.7.11.17]
ARAF (102974274): serine/threonine-protein kinase A-Raf isoform X1 [K08845; EC 2.7.11.1]
102996979: transcription factor E2F2 [K09389]
DDB2 (102974256): DNA damage-binding protein 2 isoform X1 [K10140]
BAK1 (102991092): bcl-2 homologous antagonist/killer [K14021]
PDGFB (102982885): platelet-derived growth factor subunit B isoform X1 [K17386]
SHC2 (102974315): SHC-transforming protein 2 [K17447]
SHC3 (102977456): SHC-transforming protein 3 [K17448]
SHC4 (102988652): SHC-transforming protein 4 isoform X2 [K17449]
E2F1 (102993481): transcription factor E2F1 [K17454]
PRKCB (102974383): protein kinase C beta type [K19662; EC 2.7.11.13]
PRKCG (102983841): protein kinase C gamma type [K19663; EC 2.7.11.13]
